Organism: Streptomyces lydicus. Proteins placed by automatic annotation (unreviewed entries).

Sub-pathway: (S)-dihydroorotate from bicarbonate
Step 1 of 3: carbamoyl-phosphate synthase (glutamine-hydrolyzing) (EC 6.3.5.5); glutaminase (EC 3.5.1.2). Genes: carA (SL103_12115, A0A1D7VJF4)
  hydrogencarbonate + L-glutamine + 2 ATP + H2O = carbamoyl phosphate + L-glutamate + 2 ADP + phosphate + 2 H(+) [RHEA:18633]
  L-glutamine + H2O = L-glutamate + NH4(+) [RHEA:15889]
Step 1 of 3: carbamoyl-phosphate synthase (glutamine-hydrolyzing) (EC 6.3.5.5); carbamoyl-phosphate synthase (ammonia) (EC 6.3.4.16). Genes: carB (SL103_12120, A0A1D7VJE9)
  hydrogencarbonate + L-glutamine + 2 ATP + H2O = carbamoyl phosphate + L-glutamate + 2 ADP + phosphate + 2 H(+) [RHEA:18633]
  hydrogencarbonate + NH4(+) + 2 ATP = carbamoyl phosphate + 2 ADP + phosphate + 2 H(+) [RHEA:18029]
Step 2 of 3: aspartate carbamoyltransferase (EC 2.1.3.2). Genes: pyrB (SL103_12100, A0A1D7VJJ5)
  carbamoyl phosphate + L-aspartate = N-carbamoyl-L-aspartate + phosphate + H(+) [RHEA:20013]
Step 3 of 3: dihydroorotase (EC 3.5.2.3). Genes: pyrC (SL103_12105, A0A1D7VJG2)
  (S)-dihydroorotate + H2O = N-carbamoyl-L-aspartate + H(+) [RHEA:24296]

Sub-pathway: orotate from (S)-dihydroorotate (quinone route)
Step 1 of 1: dihydroorotate dehydrogenase (quinone) (EC 1.3.5.2). Genes: pyrD (SL103_12125, A0A1D7VJH5)
  (S)-dihydroorotate + a quinone = orotate + a quinol [RHEA:30187]

Sub-pathway: UMP from orotate
Step 1 of 2: orotate phosphoribosyltransferase (EC 2.4.2.10). Genes: pyrE (SL103_01070, A0A1D7VW29)
  orotidine 5'-phosphate + diphosphate = orotate + 5-phospho-alpha-D-ribose 1-diphosphate [RHEA:10380]
Step 2 of 2: orotidine-5'-phosphate decarboxylase (EC 4.1.1.23). Genes: pyrF (SL103_12130, A0A1D7VJJ2)
  orotidine 5'-phosphate + H(+) = UMP + CO2 [RHEA:11596]

Pathway: UMP biosynthesis via de novo pathway (pyrimidine metabolism) in Streptomyces lydicus.
